Organism: Enterovibrio nigricans DSM 22720. Proteins placed by automatic annotation (unreviewed entries).

Sub-pathway: 2-hydroxy-3-oxobutyl phosphate from D-ribulose 5-phosphate
Step 1 of 1: 3,4-dihydroxy-2-butanone-4-phosphate synthase (EC 4.1.99.12). Genes: ribB (SAMN02745132_00627, A0A1T4U309), ribB (SAMN02745132_02890, A0A1T4UZX4)
  D-ribulose 5-phosphate = (2S)-2-hydroxy-3-oxobutyl phosphate + formate + H(+) [RHEA:18457]

Sub-pathway: 5-amino-6-(D-ribitylamino)uracil from GTP
Step 1 of 4: GTP cyclohydrolase II (EC 3.5.4.25). Genes: ribA (SAMN02745132_02240, A0A1T4UQQ5)
  GTP + 4 H2O = 2,5-diamino-6-hydroxy-4-(5-phosphoribosylamino)-pyrimidine + formate + 2 phosphate + 3 H(+) [RHEA:23704]
Step 2 of 4: diaminohydroxyphosphoribosylaminopyrimidine deaminase (EC 3.5.4.26); 5-amino-6-(5-phosphoribosylamino)uracil reductase (EC 1.1.1.193). Genes: SAMN02745132_00624 (A0A1T4U2S1)
  2,5-diamino-6-hydroxy-4-(5-phosphoribosylamino)-pyrimidine + H2O + H(+) = 5-amino-6-(5-phospho-D-ribosylamino)uracil + NH4(+) [RHEA:21868]
  5-amino-6-(5-phospho-D-ribitylamino)uracil + NADP(+) = 5-amino-6-(5-phospho-D-ribosylamino)uracil + NADPH + H(+) [RHEA:17845]

Sub-pathway: riboflavin from 2-hydroxy-3-oxobutyl phosphate and 5-amino-6-(D-ribitylamino)uracil
Step 1 of 2: 6,7-dimethyl-8-ribityllumazine synthase (EC 2.5.1.78). Genes: ribH (SAMN02745132_00628, A0A1T4U2Y8)
  (2S)-2-hydroxy-3-oxobutyl phosphate + 5-amino-6-(D-ribitylamino)uracil = 6,7-dimethyl-8-(1-D-ribityl)lumazine + phosphate + 2 H2O + H(+) [RHEA:26152]

Pathway: riboflavin biosynthesis (cofactor biosynthesis) in Enterovibrio nigricans DSM 22720.
